Organism: Anoxybacteroides voinovskiense. Proteins placed by automatic annotation (unreviewed entries).

Sub-pathway: 1,4-dihydroxy-2-naphthoate from chorismate
Step 1 of 7: isochorismate synthase (EC 5.4.4.2). Genes: menF (GGR02_002945, A0A840DU01)
  chorismate = isochorismate [RHEA:18985]
Step 2 of 7: 2-succinyl-5-enolpyruvyl-6-hydroxy-3-cyclohexene-1-carboxylic-acid synthase (EC 2.2.1.9). Genes: menD (GGR02_002944, A0A840DUC9)
  isochorismate + 2-oxoglutarate + H(+) = 5-enolpyruvoyl-6-hydroxy-2-succinyl-cyclohex-3-ene-1-carboxylate + CO2 [RHEA:25593]
Step 3 of 7: 2-succinyl-6-hydroxy-2,4-cyclohexadiene-1-carboxylate synthase (EC 4.2.99.20). Genes: menH (GGR02_002943, A0A840DPQ6)
  5-enolpyruvoyl-6-hydroxy-2-succinyl-cyclohex-3-ene-1-carboxylate = (1R,6R)-6-hydroxy-2-succinyl-cyclohexa-2,4-diene-1-carboxylate + pyruvate [RHEA:25597]
Step 4 of 7: o-succinylbenzoate synthase (EC 4.2.1.113). Genes: menC (GGR02_002021, A0A840DZ36)
  (1R,6R)-6-hydroxy-2-succinyl-cyclohexa-2,4-diene-1-carboxylate = 2-succinylbenzoate + H2O [RHEA:10196]
Step 5 of 7: o-succinylbenzoate--CoA ligase (EC 6.2.1.26). Genes: menE (GGR02_002941, A0A840E068)
  2-succinylbenzoate + ATP + CoA = 2-succinylbenzoyl-CoA + AMP + diphosphate [RHEA:17009]
Step 6 of 7: 1,4-dihydroxy-2-naphthoyl-CoA synthase (EC 4.1.3.36). Genes: menB (GGR02_002942, A0A840DQ55)
  2-succinylbenzoyl-CoA + H(+) = 1,4-dihydroxy-2-naphthoyl-CoA + H2O [RHEA:26562]

Pathway: 1,4-dihydroxy-2-naphthoate biosynthesis (quinol/quinone metabolism) in Anoxybacteroides voinovskiense.
